One subsystem of EMBL GEMs Sporolactobacillus laevolacticus DSM 442, a genome-scale metabolic model of Sporolactobacillus laevolacticus DSM 442: 10 reactions and 7 genes.
The model file names no subsystems; reactions are grouped by the subsystem or pathway that their identifiers have in BiGG, VMH, KEGG or MetaCyc, so a group may be only a fragment of its pathway.

- H2O + Two linked disacharide pentapeptide and tripeptide murein units (uncrosslinked, middle of chain) -> D-Alanine + Two linked disacharide tetrapeptide and tripeptide murein units (uncrosslinked, middle of chain) in the periplasm. Murein D,D-carboxypeptidase (murein5p3p) (periplasm) (EC 3.4.16.4), encoded by WP_023511610.1.
- 2 Undecaprenyl-diphospho-N-acetylmuramoyl-(N-acetylglucosamine)-L-ala-D-glu-meso-2,6-diaminopimeloyl-D-ala-D-ala [cytosol] -> 2 H+ [cytosol] + 2 Undecaprenyl diphosphate [cytosol] + Two linked disacharide pentapeptide murein units (uncrosslinked, middle of chain) [periplasm]. Murein polymerizing transglycosylase, encoded by WP_023508752.1 or WP_023508988.1 or WP_023509722.1 or WP_023511526.1.
- Two linked disacharide pentapeptide murein units (uncrosslinked, middle of chain) -> D-Alanine + Two disacharide linked murein units, pentapeptide crosslinked tetrapeptide (A2pm->D-ala) (middle of chain) in the periplasm. Murein crosslinking transpeptidase 1A:(A2pm->D-ala) (periplasm), encoded by WP_023508752.1 or WP_023510076.1 or WP_023511526.1 or WP_084297687.1.
- H2O + Two disacharide linked murein units, pentapeptide crosslinked tetrapeptide (A2pm->D-ala) (middle of chain) -> D-Alanine + Two disacharide linked murein units, tetrapeptide corsslinked tetrapeptide (A2pm->D-ala) (middle of chain) in the periplasm. Murein D,D-carboxypeptidase (murein5px4p) (periplasm) (EC 3.4.16.4), encoded by WP_023511610.1.
- Two linked disacharide pentapeptide murein units (uncrosslinked, middle of chain) -> D-Alanyl-D-alanine + Two disacharide linked murein units, pentapeptide corsslinked tripeptide (A2pm->A2pm) (middle of chain) in the periplasm. Murein crosslinking transpeptidase 1B:(A2pm->A2pm) (periplasm), encoded by WP_023508752.1 or WP_023510076.1 or WP_023511526.1.
- H2O + Two linked disacharide pentapeptide murein units (uncrosslinked, middle of chain) -> D-Alanine + Two linked disacharide pentapeptide and tetrapeptide murein units (uncrosslinked, middle of chain) in the periplasm. Murein D,D-carboxypeptidase (murein5p5p) (periplasm) (EC 3.4.16.4), encoded by WP_023511610.1.
- H2O + Two linked disacharide pentapeptide and tetrapeptide murein units (uncrosslinked, middle of chain) -> D-Alanine + Two linked disacharide tetrapeptide murein units (uncrosslinked, middle of chain) in the periplasm. Murein D,D-carboxypeptidase (murein5p4p) (periplasm) (EC 3.4.16.4), encoded by WP_023511610.1.
- Undecaprenyl-diphospho-N-acetylmuramoyl-(N-acetylglucosamine)-L-ala-D-glu-meso-2,6-diaminopimeloyl-D-ala-D-ala [cytosol] + Two linked disacharide pentapeptide murein units (uncrosslinked, middle of chain) [periplasm] -> H+ [cytosol] + Undecaprenyl diphosphate [cytosol] + Three linked disacharide pentapeptide murein units (uncrosslinked, middle of chain) [periplasm]. Murein polymerizing transglycosylase 2 (three linked units), encoded by WP_023508752.1 or WP_023511526.1.
- Three linked disacharide pentapeptide murein units (uncrosslinked, middle of chain) -> 2 D-Alanine + Three disacharide linked murein units (pentapeptide crosslinked tetrapeptide (A2pm->D-ala) tetrapeptide corsslinked tetrapeptide (A2pm->D-ala)) (middle of chain) in the periplasm. Murein crosslinking transpeptidase 1A:(A2pm->D-ala) (periplasm), encoded by WP_023508752.1 or WP_023510076.1 or WP_023511526.1 or WP_084297687.1.
- H2O + Three disacharide linked murein units (pentapeptide crosslinked tetrapeptide (A2pm->D-ala) tetrapeptide corsslinked tetrapeptide (A2pm->D-ala)) (middle of chain) -> D-Alanine + Three disacharide linked murein units (tetrapeptide crosslinked tetrapeptide (A2pm->D-ala) & tetrapeptide corsslinked tetrapeptide (A2pm->D-ala)) (middle of chain) in the periplasm. Murein D,D-carboxypeptidase (murein5px4px4p) (periplasm) (EC 3.4.16.4), encoded by WP_023511610.1.

Genes: WP_023508752.1, WP_023510076.1, WP_023511526.1, WP_084297687.1, WP_023511610.1, WP_023508988.1, WP_023509722.1

Subsystem: Murein Biosynthesis